(R)-pantothenate biosynthesis in Chelatococcus caeni

Class: Cofactor biosynthesis. Proteins placed by automatic annotation (unreviewed entries).

Sub-pathway: (R)-pantoate from 3-methyl-2-oxobutanoate
Step 1 of 2: 3-methyl-2-oxobutanoate hydroxymethyltransferase (EC 2.1.2.11). Genes: panB (GGR16_000860, A0A840BSQ5)
  (6R)-5,10-methylene-5,6,7,8-tetrahydrofolate + 3-methyl-2-oxobutanoate + H2O = 2-dehydropantoate + (6S)-5,6,7,8-tetrahydrofolate [RHEA:11824]

Sub-pathway: (R)-pantothenate from (R)-pantoate and beta-alanine
Step 1 of 1: pantoate--beta-alanine ligase (AMP-forming) (EC 6.3.2.1). Genes: panC (GGR16_001614, A0A840BYU9)
  (R)-pantoate + beta-alanine + ATP = (R)-pantothenate + AMP + diphosphate + H(+) [RHEA:10912]
